A KEGG organism pathway
Organism: Xenia sp. Carnegie-2017 (soft corals) (Eukaryotes > Animals > other Eumetazoa > Cnidarians)
Projected from a reference pathway through KEGG orthologs, so not all of it need apply to this organism.
Only part of this genome's gene assignments is listed here.

[Reactions]
4,4-Dimethyl-5alpha-cholesta-8,14,24-trien-3beta-ol => 14-Demethyllanosterol. 14-Demethyllanosterol + NADP+ <=> 4,4-Dimethyl-5alpha-cholesta-8,14,24-trien-3beta-ol + NADPH + H+ (R05639, EC 1.3.1.70). Catalysed by Delta14-sterol reductase (lamin-B receptor): 124441960.
Cholesterol <=> Cholesterol ester. Acyl-CoA + Cholesterol <=> CoA + Cholesterol ester (R01461, EC 2.3.1.26). Catalysed by sterol O-acyltransferase: 124439814.

The pathway described above: Steroid biosynthesis - Xenia sp. Carnegie-2017 (soft corals)
KEGG pathway xen00100
Class: Metabolism > Lipid metabolism
